Dimethylallyl diphosphate biosynthesis in Pandoraea aquatica

Class: Isoprenoid biosynthesis. Proteins placed by automatic annotation (unreviewed entries).

Sub-pathway: dimethylallyl diphosphate from (2E)-4-hydroxy-3-methylbutenyl diphosphate
Step 1 of 1: 4-hydroxy-3-methylbut-2-enyl diphosphate reductase (EC 1.17.7.4). Genes: ispH (PAQ31011_03908, A0A5E4XI37)
  isopentenyl diphosphate + 2 oxidized [2Fe-2S]-[ferredoxin] + H2O = (2E)-4-hydroxy-3-methylbut-2-enyl diphosphate + 2 reduced [2Fe-2S]-[ferredoxin] + 2 H(+) [RHEA:24488]
  dimethylallyl diphosphate + 2 oxidized [2Fe-2S]-[ferredoxin] + H2O = (2E)-4-hydroxy-3-methylbut-2-enyl diphosphate + 2 reduced [2Fe-2S]-[ferredoxin] + 2 H(+) [RHEA:24825]
Step 1 of 1: 4-hydroxy-3-methylbut-2-enyl diphosphate reductase (EC 1.17.7.4). Genes: ispH (PAQ31011_02736, A0A5E4VNV7)
  dimethylallyl diphosphate + 2 oxidized [2Fe-2S]-[ferredoxin] + H2O = (2E)-4-hydroxy-3-methylbut-2-enyl diphosphate + 2 reduced [2Fe-2S]-[ferredoxin] + 2 H(+) [RHEA:24825]
  isopentenyl diphosphate + 2 oxidized [2Fe-2S]-[ferredoxin] + H2O = (2E)-4-hydroxy-3-methylbut-2-enyl diphosphate + 2 reduced [2Fe-2S]-[ferredoxin] + 2 H(+) [RHEA:24488]
